EMBL GEMs Sulfitobacter pseudonitzschiae SMR1: Glycolysis / Gluconeogenesis
Organism: Sulfitobacter pseudonitzschiae SMR1
18 reactions and 22 genes.
The model file names no subsystems; reactions are grouped by the subsystem or pathway that their identifiers have in BiGG, VMH, KEGG or MetaCyc, so a group may be only a fragment of its pathway.

1. Enolase (ENO), EC 4.2.1.11
   D-Glycerate 2-phosphate <-> H2O + Phosphoenolpyruvate  (cytosol)
   Genes: WP_089420074.1

2. Pyruvate kinase (PYK), EC 2.7.1.40
   ADP + H+ + Phosphoenolpyruvate -> ATP + Pyruvate  (cytosol)
   Genes: WP_089419889.1 or WP_089421997.1

3. Pyruvate-ferredoxin oxidoreductase (POR_syn), EC 1.2.7.1, 1.2.7.11
   CoA + Pyruvate + 2 Oxidized ferredoxin -> Acetyl-CoA + CO2 + H+ + 2 Reduced ferredoxin  (cytosol)

4. Fructose-bisphosphate aldolase (FBA), EC 4.1.2.13
   D-Fructose 1,6-bisphosphate <-> Dihydroxyacetone phosphate + Glyceraldehyde 3-phosphate  (cytosol)
   Genes: WP_089419610.1 or WP_089420186.1

5. Triose-phosphate isomerase (TPI), EC 5.3.1.1
   Dihydroxyacetone phosphate <-> Glyceraldehyde 3-phosphate  (cytosol)
   Genes: WP_089419960.1 or WP_089422171.1

6. Glyceraldehyde-3-phosphate dehydrogenase (GAPD), EC 1.2.1.59
   Glyceraldehyde 3-phosphate + NAD+ + Phosphate <-> 3-Phospho-D-glyceroyl phosphate + H+ + NADH  (cytosol)
   Genes: WP_089419930.1 or WP_089419931.1

7. Glyceraldehyde-3-phosphate dehydrogenase (NAD(P)+) (phosphorylating) (GAPDi_nadp), EC 1.2.1.59
   3-Phospho-D-glyceroyl phosphate + H+ + NADPH -> Glyceraldehyde 3-phosphate + NADP+ + Phosphate  (cytosol)
   Genes: WP_089419930.1 or WP_089419931.1

8. Phosphoglycerate kinase (PGK), EC 2.7.2.3
   3-Phospho-D-glycerate + ATP <-> 3-Phospho-D-glyceroyl phosphate + ADP  (cytosol)
   Genes: WP_089422171.1

9. Fructose-bisphosphatase (FBP), EC 3.1.3.11
   D-Fructose 1,6-bisphosphate + H2O -> D-Fructose 6-phosphate + Phosphate  (cytosol)
   Genes: WP_089420684.1 or WP_089423153.1

10. Glucose 6 phosphate isomerase (G6PI3), EC 5.3.1.9
   Beta D glucose 6 phosphate <-> D-Fructose 6-phosphate  (cytosol)
   Genes: WP_089420318.1

11. Glucose-6-phosphate isomerase (PGI), EC 5.3.1.9
   D-Glucose 6-phosphate <-> D-Fructose 6-phosphate  (cytosol)
   Genes: WP_089420318.1

12. Glycine-cleavage complex (GCCc), EC 1.8.1.4
   NAD+ + Dihydrolipolprotein -> H+ + NADH + Lipoylprotein  (cytosol)
   Genes: WP_089421147.1

13. Hexokinase (D-glucose:ATP) (HEX1), EC 2.7.1.2
   ATP + D-Glucose -> ADP + D-Glucose 6-phosphate + H+  (cytosol)
   Genes: WP_089419204.1 or WP_089419208.1 or WP_089419225.1 or WP_089422065.1

14. PEPCK re (PEPCK_re), EC 4.1.1.32
   GTP + Oxaloacetate -> CO2 + GDP + Phosphoenolpyruvate  (cytosol)
   Genes: WP_089421226.1

15. Phosphoglycerate mutase (PGM), EC 5.4.2.12
   D-Glycerate 2-phosphate <-> 3-Phospho-D-glycerate  (cytosol)
   Genes: WP_089419978.1 or WP_089420740.1 or WP_089421832.1

16. Glycogen phosphorylase (GLCP)
   Glycogen + Phosphate -> D-Glucose 1-phosphate  (cytosol)

17. Glucose-1-phosphate adenylyltransferase (GLGC), EC 2.7.7.27
   ATP + D-Glucose 1-phosphate + H+ -> ADPglucose + Diphosphate  (cytosol)
   Genes: WP_089421641.1

18. Glycogen synthase (ADPGlc) (GLCS1), EC 2.4.1.21
   ADPglucose -> ADP + Glycogen + H+  (cytosol)

Genes: WP_089420074.1, WP_089419610.1, WP_089420186.1, WP_089420684.1, WP_089423153.1, WP_089420318.1, WP_089419930.1, WP_089419931.1, WP_089421147.1, WP_089421641.1, WP_089419204.1, WP_089419208.1, WP_089419225.1, WP_089422065.1, WP_089421226.1, WP_089422171.1, WP_089419978.1, WP_089420740.1, WP_089421832.1, WP_089419889.1, WP_089421997.1, WP_089419960.1